Organism: Pseudidiomarina marina. Proteins placed by automatic annotation (unreviewed entries).

Sub-pathway: ppGpp from GDP
Step 1 of 1: guanosine-3',5'-bis(diphosphate) 3'-diphosphatase (EC 3.1.7.2). Genes: CWI76_09535 (A0A432YE85)
  guanosine 3',5'-bis(diphosphate) + H2O = GDP + diphosphate + H(+) [RHEA:14253]

Pathway: ppGpp biosynthesis (purine metabolism) in Pseudidiomarina marina.
